Minicystis-rosea (paromita98/RECONSTRUCTION-OF-GENOME-SCALE-METABOLIC-MODEL): L-phenylalanine degradation IV (mammalian, via side chain)
Organism: Minicystis rosea
33 reactions and 12 genes.

1. L-Tryptophan:2-oxoglutarate aminotransferase, EC 2.6.1.1, 2.6.1.57, 2.6.1.27
   2-Oxoglutarate + L-Tryptophan <=> L-Glutamate + Indolepyruvate  (cytosol)
   Genes: NZ_CP016211_1_1309306_1310451

2. L-Phenylalanine:2-oxoglutarate aminotransferase, EC 2.6.1.1, 2.6.1.57, 2.6.1.27
   2-Oxoglutarate + L-Phenylalanine <=> L-Glutamate + Phenylpyruvate  (cytosol)
   Genes: NZ_CP016211_1_1309306_1310451

3. 5-Hydroxy-L-tryptophan:2-oxoglutarate aminotransferase, EC 2.6.1.1, 2.6.1.57, 2.6.1.27
   2-Oxoglutarate + 5-Hydroxy-L-tryptophan <=> L-Glutamate + 5-Hydroxyindolepyruvate  (cytosol)
   Genes: NZ_CP016211_1_1309306_1310451

4. Phenyllactate:NAD+ oxidoreductase, EC 1.1.1.110, 1.1.1.222
   NAD + PLCT <=> H+ + NADH + Phenylpyruvate  (cytosol)

5. Phenyllactate:NADP+ oxidoreductase, EC 1.1.1.110, 1.1.1.222
   NADP + PLCT <=> H+ + NADPH + Phenylpyruvate  (cytosol)

6. Phenylpyruvate:oxygen oxidoreductase (hydroxylating,decarboxylating), EC 1.13.11.27
   O2 + Phenylpyruvate => CO2 + 2-Hydroxyphenylacetate  (cytosol)
   Genes: NZ_CP016211_1_1553640_1552621

7. Indolelactate:NAD+ oxidoreductase, EC 1.1.1.110, 1.1.1.222
   NAD + Indolelactate <=> H+ + NADH + Indolepyruvate  (cytosol)

8. L-phenylalanine carboxy-lyase (phenylethylamine-forming), EC 4.1.1.28, 4.1.1.26, 4.1.1.27
   H+ + L-Phenylalanine => CO2 + Phenethylamine  (cytosol)
   Genes: NZ_CP016211_1_11373422_11374807 or NZ_CP016211_1_15368394_15369776

9. Phenethylamine:oxygen oxidoreductase (deaminating), EC 1.4.3.4, 1.4.3.9
   H2O + O2 + Phenethylamine => H2O2 + NH3 + alpha-Tolualdehyde  (cytosol)
   Genes: NZ_CP016211_1_7279936_7278818

10. Phenylacetaldehyde:NAD+ oxidoreductase, EC 1.2.1.5
   H2O + NAD + alpha-Tolualdehyde <=> H+ + NADH + PACT  (cytosol)
   Genes: NZ_CP016211_1_13020387_13018873 or NZ_CP016211_1_14442815_14441388 or NZ_CP016211_1_15299171_15297720 or NZ_CP016211_1_15517280_15515829 or NZ_CP016211_1_2927564_2926212 or NZ_CP016211_1_6107717_6108952 or NZ_CP016211_1_6728953_6727523

11. Phenylacetate:CoA ligase, EC 6.2.1.30, 6.2.1.21
   ATP + CoA + PACT => 2 H+ + AMP + PPi + Phenylacetyl-CoA  (cytosol)

12. Tryptamine:oxygen oxidoreductase(deaminating)(flavin-containing), EC 1.4.3.4, 1.4.3.9
   H2O + O2 + Tryptamine => H2O2 + NH3 + Indoleacetaldehyde  (cytosol)
   Genes: NZ_CP016211_1_7279936_7278818

13. Tyramine:oxygen oxidoreductase(deaminating)(flavin-containing), EC 1.4.3.4, 1.4.3.9
   H2O + O2 + Tyramine => H2O2 + NH3 + 4-Hydroxyphenylacetaldehyde  (cytosol)
   Genes: NZ_CP016211_1_7279936_7278818

14. Aminoacetone:oxygen oxidoreductase(deaminating)(flavin-containing), EC 1.4.3.4, 1.4.3.9
   H2O + O2 + Aminoacetone => H2O2 + NH3 + 2-Oxopropanal  (cytosol)
   Genes: NZ_CP016211_1_7279936_7278818

15. 4-[(1R)-2-Amino-1-hydroxyethyl]-1,2-benzenediol:oxygen oxidoreductase(deaminating)(flavin-containing), EC 1.4.3.4, 1.4.3.9
   H2O + O2 + Arterenol => H2O2 + NH3 + 3,4-Dihydroxymandelaldehyde  (cytosol)
   Genes: NZ_CP016211_1_7279936_7278818

16. 5-Hydroxytryptamine:oxygen oxidoreductase(deaminating)(flavin-containing), EC 1.4.3.4, 1.4.3.9
   H2O + O2 + Serotonin => H2O2 + NH3 + 5-Hydroxyindoleacetaldehyde  (cytosol)
   Genes: NZ_CP016211_1_7279936_7278818

17. 4-[(1R)-1-Hydroxy-2-(methylamino)ethyl]-1,2-benzenediol:oxygen oxidoreductase(deaminating)(flavin-containing), EC 1.4.3.4, 1.4.3.9
   H2O + O2 + L-Adrenaline => H2O2 + Methanamine + 3,4-Dihydroxymandelaldehyde  (cytosol)
   Genes: NZ_CP016211_1_7279936_7278818

18. 4-hydroxyphenyllactate:NAD+ oxidoreductase, EC 1.1.1.110, 1.1.1.222
   NAD + HPL <=> H+ + NADH + p-hydroxyphenylpyruvate  (cytosol)

19. 4-Hydroxyphenylpyruvate:oxygen oxidoreductase (hydroxylating,decarboxylating), EC 1.13.11.27
   O2 + p-hydroxyphenylpyruvate => CO2 + Homogentisate  (cytosol)
   Genes: NZ_CP016211_1_1553640_1552621

20. (R)-3-(4-hydroxyphenyl)lactate:NAD+ 2-oxidoreductase, EC 1.1.1.110, 1.1.1.222
   NAD + (R)-3-(4-Hydroxyphenyl)lactate <=> H+ + NADH + p-hydroxyphenylpyruvate  (cytosol)

21. 4-Hydroxyphenyllactate:NADP+ oxidoreductase, EC 1.1.1.110, 1.1.1.222
   NADP + HPL <=> H+ + NADPH + p-hydroxyphenylpyruvate  (cytosol)

22. (R)-3-(4-hydroxyphenyl)lactate:NADP+ 2-oxidoreductase, EC 1.1.1.110, 1.1.1.222
   NADP + (R)-3-(4-Hydroxyphenyl)lactate <=> H+ + NADPH + p-hydroxyphenylpyruvate  (cytosol)

23. N-Acetylputrescine:oxygen oxidoreductase(deaminating)(flavin-containing), EC 1.4.3.4, 1.4.3.9
   H2O + O2 + N-Acetylputrescine => H2O2 + NH3 + N4-Acetylaminobutanal  (cytosol)
   Genes: NZ_CP016211_1_7279936_7278818

24. 4-(2-Aminoethyl)-1,2-benzenediol:oxygen oxidoreductase(deaminating)(flavin-containing), EC 1.4.3.4, 1.4.3.9
   H2O + O2 + Dopamine => H2O2 + NH3 + Protocatechuatealdehyde  (cytosol)
   Genes: NZ_CP016211_1_7279936_7278818

25. N-Methylhistamine:oxygen oxidoreductase (deaminating) (copper-containing), EC 1.4.3.4, 1.4.3.9
   H2O + O2 + 3-Methylhistamine => H2O2 + NH3 + Methylimidazoleacetaldehyde  (cytosol)
   Genes: NZ_CP016211_1_7279936_7278818

26. 3-Methoxytyramine:oxygen oxidoreductase (deaminating) (copper-containing), EC 1.4.3.4, 1.4.3.9
   H2O + O2 + 3-Methoxytyramine => H2O2 + NH3 + 3-Methoxy-4-hydroxyphenylacetaldehyde  (cytosol)
   Genes: NZ_CP016211_1_7279936_7278818

27. L-Normetanephrine:oxygen oxidoreductase (deaminating) (copper-containing), EC 1.4.3.4, 1.4.3.9
   H2O + O2 + L-Normetanephrine => H2O2 + NH3 + 3-Methoxy-4-hydroxyphenylglycolaldehyde  (cytosol)
   Genes: NZ_CP016211_1_7279936_7278818

28. L-Metanephrine:oxygen oxidoreductase (deaminating) (flavin-containing), EC 1.4.3.4, 1.4.3.9
   H2O + O2 + L-Metanephrine => H2O2 + Methanamine + 3-Methoxy-4-hydroxyphenylglycolaldehyde  (cytosol)
   Genes: NZ_CP016211_1_7279936_7278818

29. 3-Hydroxykynurenamine:oxygen oxidoreductase(deaminating)(flavin-containing), EC 1.4.3.4, 1.4.3.9
   O2 + 3-Hydroxykynurenamine => H2O2 + NH3 + Quinoline-4,8-diol  (cytosol)
   Genes: NZ_CP016211_1_7279936_7278818

30. 5-Hydroxykynurenamine:oxygen oxidoreductase(deaminating)(flavin-containing), EC 1.4.3.4, 1.4.3.9
   O2 + 5-Hydroxykynurenamine => H2O2 + NH3 + Quinoline-4,6-diol  (cytosol)
   Genes: NZ_CP016211_1_7279936_7278818

31. didemethylcitalopram:oxygen oxidoreductase(deaminating)(flavin-containing), EC 1.4.3.4, 1.4.3.9
   H2O + O2 + Didemethylcitalopram => H2O2 + NH3 + Citalopram aldehyde  (cytosol)
   Genes: NZ_CP016211_1_7279936_7278818

32. Citalopram:oxygen oxidoreductase(deaminating)(flavin-containing), EC 1.4.3.4, 1.4.3.9
   H2O + O2 + Citalopram => H2O2 + Citalopram aldehyde + (CH3)2NH  (cytosol)
   Genes: NZ_CP016211_1_7279936_7278818

33. Demethylcitalopram:oxygen oxidoreductase(deaminating)(flavin-containing), EC 1.4.3.4, 1.4.3.9
   H2O + O2 + Demethylcitalopram => H2O2 + Methanamine + Citalopram aldehyde  (cytosol)
   Genes: NZ_CP016211_1_7279936_7278818